Protein translocation > endoplasmic reticulum > co-translational insertion system > SRP (signal recognition particle) receptor complex > component SR-beta
Punica granatum, MapMan bin assignment (PLAZA 5.0)

Identifier: 23.3.1.2.2
Parent bin: Protein translocation > endoplasmic reticulum > co-translational insertion system > SRP (signal recognition particle) receptor complex

Genes assigned to this bin (1):
- PGR119G0039
